EMBL GEMs Marinobacter segnicrescens CGMCC 1 6489: Transport, Outer Membrane Porin
Organism: Marinobacter segnicrescens CGMCC 1 6489
77 reactions and 5 genes.
The model file names no subsystems; reactions are grouped by the subsystem or pathway that their identifiers have in BiGG, VMH, KEGG or MetaCyc, so a group may be only a fragment of its pathway.

- D-Glycerate 2-phosphate [extracellular space] <=> D-Glycerate 2-phosphate [periplasm]. D Glycerate 2 phosphate transport via diffusion extracellular to periplasm, encoded by WP_091848220.1.
- 3-Phospho-D-glycerate [extracellular space] <=> 3-Phospho-D-glycerate [periplasm]. 3 Phospho D glycerate transport via diffusion extracellular to periplasm, encoded by WP_091848220.1.
- L-alanine-D-glutamate-meso-2,6-diaminoheptanedioate-D-alanine [extracellular space] <=> L-alanine-D-glutamate-meso-2,6-diaminoheptanedioate-D-alanine [periplasm]. LalaDgluMdapDala (pentapeptide) transport via diffusion (extracellular to periplasm), no gene assigned.
- Cis-Aconitate [extracellular space] <=> Cis-Aconitate [periplasm]. Cisaconitat transport via diffusion extracellular to periplasm, encoded by WP_091848220.1.
- Acetate [extracellular space] <=> Acetate [periplasm]. Acetate transport via diffusion (extracellular to periplasm), encoded by WP_091851880.1 or WP_091854764.1.
- Adenine [extracellular space] <=> Adenine [periplasm]. Adenine transport via diffusion (extracellular to periplasm), no gene assigned.
- L-Alanine [extracellular space] <=> L-Alanine [periplasm]. L-alanine transport via diffusion (extracellular to periplasm), no gene assigned.
- L-Asparagine [extracellular space] <=> L-Asparagine [periplasm]. L-asparagine transport via diffusion (extracellular to periplasm), no gene assigned.
- Arsenite [extracellular space] <=> Arsenite [periplasm]. Arsenite transport via diffusion (extracellular to periplasm), no gene assigned.
- L-Aspartate [extracellular space] <=> L-Aspartate [periplasm]. L-aspartate transport via diffusion (extracellular to periplasm), no gene assigned.
- Butyrate (n-C4:0) [extracellular space] <=> Butyrate (n-C4:0) [periplasm]. Butyrate transport via diffusion (extracellular to periplasm), encoded by WP_091851880.1 or WP_091854764.1.
- Calcium [extracellular space] <=> Calcium [periplasm]. Calcium (Ca+2) transport via diffusion (extracellular to periplasm) (EC 3.6.3.8), encoded by WP_091851880.1 or WP_091854764.1.
- Cadmium [extracellular space] <=> Cadmium [periplasm]. Cadmium (Cd+2) transport via diffusion (extracellular to periplasm), encoded by WP_091851880.1 or WP_091854764.1.
- Choline [extracellular space] <=> Choline [periplasm]. Choline transport via diffusion (extracellular to periplasm), no gene assigned.
- Cellobiose [extracellular space] <=> Cellobiose [periplasm]. Cellobiose transport transport via diffusion extracellular to periplasm, encoded by WP_091848220.1.
- Cellobiose [periplasm] => Cellobiose [cytosol]. Cellobiose transport via permease, no gene assigned.
- Chloride [extracellular space] <=> Chloride [periplasm]. Chloride (Cl-1) transport via diffusion (extracellular to periplasm), encoded by WP_091851880.1 or WP_091854764.1.
- CO2 [extracellular space] <=> CO2 [periplasm]. CO2 transport via diffusion (extracellular to periplasm), encoded by WP_091851880.1 or WP_091854764.1.
- Co2+ [extracellular space] <=> Co2+ [periplasm]. Cobalt (Co+2) transport via diffusion (extracellular to periplasm), encoded by WP_091851880.1 or WP_091854764.1.
- Cu2+ [extracellular space] <=> Cu2+ [periplasm]. Copper (Cu+2) transport via diffusion (extracellular to periplasm), encoded by WP_091851880.1 or WP_091854764.1.
- Cu+ [extracellular space] <=> Cu+ [periplasm]. Copper (Cu+1) transport via diffusion (extracellular to periplasm), encoded by WP_091851880.1 or WP_091854764.1.
- Cyanate [extracellular space] <=> Cyanate [periplasm]. Cyanate transport via diffusion (extracellular to periplasm), no gene assigned.
- L-Cysteine [extracellular space] <=> L-Cysteine [periplasm]. L-cysteine transport via diffusion (extracellular to periplasm), no gene assigned.
- D Arabinose [extracellular space] <=> D Arabinose [periplasm]. D-arabinose transport via diffusion (extracellular to periplasm), encoded by WP_091848220.1.
- Decanoate (n-C10:0) [extracellular space] <=> Decanoate (n-C10:0) [periplasm]. Decanoate transport via diffusion (extracellular to periplasm), no gene assigned.
- Deoxyribose [extracellular space] <=> Deoxyribose [periplasm]. Deoxyribose transport via diffusion extracellular to periplasm, encoded by WP_091848220.1.
- Ethanol [extracellular space] <=> Ethanol [periplasm]. Ethanol transport via diffusion (extracellular to periplasm), encoded by WP_091851880.1 or WP_091854764.1.
- Fe2+ [extracellular space] <=> Fe2+ [periplasm]. Iron (II) transport via diffusion (extracellular to periplasm), encoded by WP_091851880.1 or WP_091854764.1.
- Fe3+ [extracellular space] <=> Fe3+ [periplasm]. Iron (III) transport via diffusion (extracellular to periplasm), encoded by WP_091851880.1 or WP_091854764.1.
- Formamide [extracellular space] <=> Formamide [periplasm]. Formamide transport via diffusion extracellular to periplasm, encoded by WP_091848220.1.
- Formate [extracellular space] <=> Formate [periplasm]. Formate transport via diffusion (extracellular to periplasm), encoded by WP_091851880.1 or WP_091854764.1.
- Sn-Glycero-3-phosphoethanolamine [extracellular space] <=> Sn-Glycero-3-phosphoethanolamine [periplasm]. Glycero-3-phosphoethanolamine transport via diffusion (extracellular to periplasm), no gene assigned.
- Glycerophosphoglycerol [extracellular space] <=> Glycerophosphoglycerol [periplasm]. Glycerophoglycerol transport via diffusion (extracellular to periplasm), no gene assigned.
- D-Gluconate [extracellular space] <=> D-Gluconate [periplasm]. D-gluconate transport via diffusion (extracellular to periplasm), no gene assigned.
- D-Glucose [extracellular space] <=> D-Glucose [periplasm]. Glucose transport via diffusion (extracellular to periplasm), no gene assigned.
- D-Glucuronate [extracellular space] <=> D-Glucuronate [periplasm]. D-glucuronat transport via diffusion (extracellular to periplasm), encoded by WP_091851880.1 or WP_091854764.1.
- L-Glutamate [extracellular space] <=> L-Glutamate [periplasm]. L-glutamate transport via diffusion (extracellular to periplasm), no gene assigned.
- Glycerol [extracellular space] <=> Glycerol [periplasm]. Glycerol transport via diffusion (extracellular to periplasm), encoded by WP_091851880.1 or WP_091854764.1.
- Glycine [extracellular space] <=> Glycine [periplasm]. Glycine transport via diffusion (extracellular to periplasm), no gene assigned.
- H2O [extracellular space] <=> H2O [periplasm]. H2O transport via diffusion (extracellular to periplasm), encoded by WP_091848363.1 or WP_091851880.1 or WP_091854453.1 or WP_091854764.1 (can also be spontaneous).
- H2 [extracellular space] <=> H2 [periplasm]. Hydrogen transport via diffusion (extracellular to periplasm), encoded by WP_091851880.1 or WP_091854764.1.
- H+ [extracellular space] <=> H+ [periplasm]. Proton transport via diffusion (extracellular to periplasm), encoded by WP_091851880.1 or WP_091854764.1.
- Hypoxanthine [extracellular space] <=> Hypoxanthine [periplasm]. Hypoxanthine transport via diffusion (extracellular to periplasm), encoded by WP_091851880.1 or WP_091854764.1.
- Isocitrate [extracellular space] <=> Isocitrate [periplasm]. Citrate transport via diffusion extracellular to periplasm, encoded by WP_091848220.1.
- L-Isoleucine [extracellular space] <=> L-Isoleucine [periplasm]. L-isoleucine transport via diffusion (extracellular to periplasm), encoded by WP_091851880.1 or WP_091854764.1.
- Potassium [extracellular space] <=> Potassium [periplasm]. Potassium transport via diffusion (extracellular to periplasm), encoded by WP_091851880.1 or WP_091854764.1.
- L-Leucine [extracellular space] <=> L-Leucine [periplasm]. L-leucine transport via diffusion (extracellular to periplasm), encoded by WP_091851880.1 or WP_091854764.1.
- L-Lysine [extracellular space] <=> L-Lysine [periplasm]. L-lysine transport via diffusion (extracellular to periplasm), encoded by WP_091851880.1 or WP_091854764.1.
- Melibiose [extracellular space] <=> Melibiose [periplasm]. Melibiose transport via diffusion (extracellular to periplasm), no gene assigned.
- Methanol [extracellular space] <=> Methanol [periplasm]. Methanol transport via diffusion (extracellular to periplasm), encoded by WP_091851880.1 or WP_091854764.1.
- Magnesium [extracellular space] <=> Magnesium [periplasm]. Magnesium (Mg+2) transport via diffusion (extracellular to periplasm), encoded by WP_091851880.1 or WP_091854764.1.
- Mn2+ [extracellular space] <=> Mn2+ [periplasm]. Manganese (Mn+2) transport via diffusion (extracellular to periplasm), encoded by WP_091851880.1 or WP_091854764.1.
- Molybdate [extracellular space] <=> Molybdate [periplasm]. Molybdate transport via diffusion (extracellular to periplasm), encoded by WP_091851880.1 or WP_091854764.1.
- Methanesulfonate [extracellular space] <=> Methanesulfonate [periplasm]. Methanesulfonate transport via diffusion (extracellular to periplasm), encoded by WP_091851880.1 or WP_091854764.1.
- Sodium [extracellular space] <=> Sodium [periplasm]. Sodium transport via diffusion (extracellular to periplasm), encoded by WP_091851880.1 or WP_091854764.1.
- Ammonium [extracellular space] <=> Ammonium [periplasm]. Ammonia transport via diffusion (extracellular to periplasm), encoded by WP_091851880.1 or WP_091854764.1 (can also be spontaneous).
- Nickel [extracellular space] <=> Nickel [periplasm]. Nickel transport via diffusion (extracellular to periplasm), encoded by WP_091851880.1 or WP_091854764.1.
- Nitrite [extracellular space] <=> Nitrite [periplasm]. Nitrite transport via diffusion (extracellular to periplasm), encoded by WP_091851880.1 or WP_091854764.1.
- Nitrate [extracellular space] <=> Nitrate [periplasm]. Nitrate transport via diffusion (extracellular to periplasm), encoded by WP_091851880.1 or WP_091854764.1.
- Oxaloacetate [extracellular space] <=> Oxaloacetate [periplasm]. Oxaloacetate transport via diffusion extracellular to periplasm (EC 5.3.2.2), encoded by WP_091848220.1.
- Octanoate (n-C8:0) [extracellular space] <=> Octanoate (n-C8:0) [periplasm]. Octanoate transport via diffusion (extracellular to periplasm), no gene assigned.
- Ornithine [extracellular space] <=> Ornithine [periplasm]. Ornithine transport via diffusion (extracellular to periplasm), no gene assigned.
- Phosphate [extracellular space] <=> Phosphate [periplasm]. Phosphate transport via diffusion (extracellular to periplasm), encoded by WP_091851880.1 or WP_091854764.1.
- Propionate (n-C3:0) [extracellular space] <=> Propionate (n-C3:0) [periplasm]. Propionate transport via diffusion, encoded by WP_091851880.1 or WP_091854764.1.
- L-Prolinylglycine [extracellular space] <=> L-Prolinylglycine [periplasm]. L-Prolinylglycine transport via diffusion (extracellular to periplasm), no gene assigned.
- Pyruvate [extracellular space] <=> Pyruvate [periplasm]. Pyruvate transport via diffusion (extracellular to periplasm), encoded by WP_091851880.1 or WP_091854764.1.
- Raffinose [extracellular space] <=> Raffinose [periplasm]. Raffinose transport transport via diffusion extracellular to periplasm, encoded by WP_091848220.1.
- D-Ribose [extracellular space] <=> D-Ribose [periplasm]. Ribose transport via diffusion (extracellular to periplasm), no gene assigned.
- Sulfate [extracellular space] <=> Sulfate [periplasm]. Sulfate transport via diffusion (extracellular to periplasm), encoded by WP_091851880.1 or WP_091854764.1.
- Spermidine [extracellular space] <=> Spermidine [periplasm]. Spermidine transport via diffusion (extracellular to periplasm), no gene assigned.
- Taurine [extracellular space] <=> Taurine [periplasm]. Taurine transport via diffusion (extracellular to periplasm), encoded by WP_091851880.1 or WP_091854764.1.
- Tetrathionate [extracellular space] <=> Tetrathionate [periplasm]. Tetrathionate transport via diffusion extracellular to periplasm, encoded by WP_091848220.1.
- L-Tryptophan [extracellular space] <=> L-Tryptophan [periplasm]. L-tryptophan transport via diffusion (extracellular to periplasm), no gene assigned.
- Thiosulfate [extracellular space] <=> Thiosulfate [periplasm]. Thiosulfate transport via diffusion (extracellular to periplasm), encoded by WP_091851880.1 or WP_091854764.1.
- L-Valine [extracellular space] <=> L-Valine [periplasm]. L-valine transport via diffusion (extracellular to periplasm), encoded by WP_091851880.1 or WP_091854764.1.
- L-Xylulose [extracellular space] <=> L-Xylulose [periplasm]. L-xylulose transport via diffusion (extracellular to periplasm), no gene assigned.
- Zinc [extracellular space] <=> Zinc [periplasm]. Zinc (Zn+2) transport via diffusion (extracellular to periplasm), encoded by WP_091851880.1 or WP_091854764.1.

Genes: WP_091848220.1, WP_091851880.1, WP_091854764.1, WP_091848363.1, WP_091854453.1